Organism: Capsella rubella
Source: PlantRegMap
Method: promoter scan with the factor's binding motif, no further support

Genes with the motif in their promoter (229):
Carubv10000252m.g, Carubv10000325m.g, Carubv10000356m.g, Carubv10000420m.g, Carubv10000474m.g, Carubv10000573m.g, Carubv10000603m.g, Carubv10000626m.g, Carubv10000799m.g, Carubv10000826m.g, Carubv10000938m.g, Carubv10000953m.g, Carubv10000990m.g, Carubv10001036m.g, Carubv10001040m.g, Carubv10001076m.g, Carubv10001404m.g, Carubv10001699m.g, Carubv10001709m.g, Carubv10001965m.g, Carubv10002413m.g, Carubv10002432m.g, Carubv10002549m.g, Carubv10002736m.g, Carubv10002942m.g,
Carubv10003013m.g, Carubv10003159m.g, Carubv10003542m.g, Carubv10003615m.g, Carubv10003670m.g, Carubv10003698m.g, Carubv10003722m.g, Carubv10003737m.g, Carubv10003868m.g, Carubv10004088m.g, Carubv10004104m.g, Carubv10004173m.g, Carubv10004575m.g, Carubv10004928m.g, Carubv10005185m.g, Carubv10005338m.g, Carubv10005820m.g, Carubv10005982m.g, Carubv10005994m.g, Carubv10006026m.g, Carubv10006350m.g, Carubv10006755m.g, Carubv10006916m.g, Carubv10006925m.g, Carubv10007000m.g,
Carubv10007011m.g, Carubv10007192m.g, Carubv10007393m.g, Carubv10007413m.g, Carubv10007452m.g, Carubv10007564m.g, Carubv10007591m.g, Carubv10007622m.g, Carubv10007902m.g, Carubv10007905m.g, Carubv10007981m.g, Carubv10008178m.g, Carubv10008221m.g, Carubv10008556m.g, Carubv10008625m.g, Carubv10008869m.g, Carubv10008998m.g, Carubv10009080m.g, Carubv10009468m.g, Carubv10009721m.g, Carubv10010180m.g, Carubv10010797m.g, Carubv10010884m.g, Carubv10010919m.g, Carubv10011060m.g,
Carubv10011062m.g, Carubv10011132m.g, Carubv10011257m.g, Carubv10011402m.g, Carubv10011488m.g, Carubv10011619m.g, Carubv10011650m.g, Carubv10011667m.g, Carubv10011765m.g, Carubv10012035m.g, Carubv10012082m.g, Carubv10012217m.g, Carubv10012225m.g, Carubv10012742m.g, Carubv10012891m.g, Carubv10013264m.g, Carubv10013652m.g, Carubv10013723m.g, Carubv10014065m.g, Carubv10014319m.g, Carubv10014466m.g, Carubv10015140m.g, Carubv10015243m.g, Carubv10015296m.g, Carubv10015334m.g,
Carubv10015343m.g, Carubv10015422m.g, Carubv10015436m.g, Carubv10015791m.g, Carubv10016060m.g, Carubv10016103m.g, Carubv10016161m.g, Carubv10016227m.g, Carubv10016230m.g, Carubv10016321m.g, Carubv10016430m.g, Carubv10016436m.g, Carubv10016482m.g, Carubv10016537m.g, Carubv10016837m.g, Carubv10016869m.g, Carubv10016969m.g, Carubv10017071m.g, Carubv10017126m.g, Carubv10017211m.g, Carubv10017226m.g, Carubv10017242m.g, Carubv10017306m.g, Carubv10017498m.g, Carubv10017704m.g,
Carubv10017720m.g, Carubv10017986m.g, Carubv10017991m.g, Carubv10018431m.g, Carubv10018454m.g, Carubv10018501m.g, Carubv10018521m.g, Carubv10018525m.g, Carubv10018594m.g, Carubv10018629m.g, Carubv10018825m.g, Carubv10019145m.g, Carubv10019180m.g, Carubv10019406m.g, Carubv10019697m.g, Carubv10019729m.g, Carubv10020161m.g, Carubv10020173m.g, Carubv10020240m.g, Carubv10020264m.g, Carubv10020331m.g, Carubv10020344m.g, Carubv10020662m.g, Carubv10020762m.g, Carubv10020902m.g,
Carubv10020918m.g, Carubv10020928m.g, Carubv10020930m.g, Carubv10021264m.g, Carubv10021312m.g, Carubv10021432m.g, Carubv10021510m.g, Carubv10021527m.g, Carubv10021537m.g, Carubv10021586m.g, Carubv10021597m.g, Carubv10021788m.g, Carubv10021958m.g, Carubv10022017m.g, Carubv10022249m.g, Carubv10022469m.g, Carubv10022658m.g, Carubv10022659m.g, Carubv10022872m.g, Carubv10022974m.g, Carubv10023025m.g, Carubv10023133m.g, Carubv10023245m.g, Carubv10023615m.g, Carubv10023768m.g,
Carubv10023871m.g, Carubv10024202m.g, Carubv10024309m.g, Carubv10024327m.g, Carubv10024382m.g, Carubv10024613m.g, Carubv10024720m.g, Carubv10024724m.g, Carubv10024806m.g, Carubv10024854m.g, Carubv10024905m.g, Carubv10024907m.g, Carubv10024977m.g, Carubv10024983m.g, Carubv10025089m.g, Carubv10025295m.g, Carubv10025462m.g, Carubv10025474m.g, Carubv10025660m.g, Carubv10025856m.g, Carubv10025960m.g, Carubv10026059m.g, Carubv10026391m.g, Carubv10026656m.g, Carubv10026738m.g,
Carubv10026893m.g, Carubv10026915m.g, Carubv10027057m.g, Carubv10027135m.g, Carubv10027175m.g, Carubv10027291m.g, Carubv10027300m.g, Carubv10027689m.g, Carubv10027746m.g, Carubv10027761m.g, Carubv10027785m.g, Carubv10027829m.g, Carubv10027857m.g, Carubv10027866m.g, Carubv10027879m.g, Carubv10027920m.g, Carubv10027992m.g, Carubv10028013m.g, Carubv10028014m.g, Carubv10028064m.g, Carubv10028234m.g, Carubv10028274m.g, Carubv10028314m.g, Carubv10028315m.g, Carubv10028417m.g,
Carubv10028471m.g, Carubv10028495m.g, Carubv10028596m.g, Carubv10028637m.g

Regulon: Carubv10009890m.g targets
